Path2Models BMID000000141759: Phenylalanine metabolism
Organism: Dictyostelium discoideum AX4
9 reactions and 9 genes.
The model assigns no subsystems; reactions are grouped by the KEGG pathway of their KEGG reaction, so a group may be only a fragment of its pathway. Arrows are two-way because the pipeline did not curate directions.

1. Phenylpyruvate:oxygen oxidoreductase (hydroxylating,decarboxylating), EC 1.13.11.27
   CO(2) + (2-hydroxyphenyl)acetate <-> keto-phenylpyruvate + dioxygen  (intracellular)
   Genes: hpd [DDB_G0277511]

2. Phenethylamine:oxygen oxidoreductase (deaminating), EC 1.4.3.21, 1.4.3.22, 1.4.3.4, 1.4.3.6
   H2O + dioxygen + phenylethylamine <-> NH4(+) + hydrogen peroxide + phenylacetaldehyde  (intracellular)
   Genes: maoA [DDB_G0288541]

3. L-phenylalanine:NAD+ oxidoreductase (deaminating), EC 1.4.1.20, 1.4.1.9
   H2O + NAD(+) + L-phenylalanine <-> H(+) + NADH(2-) + NH4(+) + keto-phenylpyruvate  (intracellular)
   Genes: aatA [DDB_G0268664] or aatB [DDB_G0282493] or tat [DDB_G0287515]

4. (S)-3-hydroxyacyl-CoA:NAD+ oxidoreductase, EC 1.1.1.157, 1.1.1.35
   H(+) + NADH(2-) + 3-oxoadipyl-CoA(5-) <-> 3-hydroxyadipyl-CoA + NAD(+)  (intracellular)
   Genes: DDB_G0280465 or DDB_G0272128

5. (3S)-3-hydroxyacyl-CoA hydro-lyase, EC 4.2.1.17
   H2O + 2,3-didehydroadipoyl-CoA <-> 3-hydroxyadipyl-CoA  (intracellular)
   Genes: echs1 [DDB_G0285071]

6. L-Phenylalanine:oxygen oxidoreductase (deaminating), EC 1.4.3.2
   H2O + dioxygen + L-phenylalanine <-> NH4(+) + keto-phenylpyruvate + hydrogen peroxide  (intracellular)
   Genes: aatA [DDB_G0268664] or aatB [DDB_G0282493] or tat [DDB_G0287515]

7. L-Phenylalanine:2-oxoglutarate aminotransferase, EC 2.6.1.1, 2.6.1.24, 2.6.1.42, 2.6.1.5, 2.6.1.57, 2.6.1.58, 2.6.1.60, 2.6.1.7, 2.6.1.9
   2-oxoglutarate + L-phenylalanine <-> keto-phenylpyruvate + L-glutamate  (intracellular)
   Genes: tat [DDB_G0287515] or aatA [DDB_G0268664] or aatB [DDB_G0282493]

8. L-phenylalanine:pyruvate aminotransferase, EC 2.6.1.58
   pyruvate + L-phenylalanine <-> keto-phenylpyruvate + L-alanine zwitterion  (intracellular)
   Genes: aatA [DDB_G0268664] or aatB [DDB_G0282493] or tat [DDB_G0287515]

9. L-Phenylalanine,tetrahydrobiopterin:oxygen oxidoreductase (4-hydroxylating), EC 1.14.16.1
   5,6,7,8-tetrahydrobiopterin + dioxygen + L-phenylalanine <-> H2O + D-erythro-7,8-dihydrobiopterin + L-tyrosine zwitterion  (intracellular)
   Genes: pah [DDB_G0278781]

Genes: maoA, hpd, tat, aatA, aatB, pah, DDB_G0280465, DDB_G0272128, echs1